Fatty acids biosynthesis in Microbacterium testaceum StLB037

Genome GCF_000202635.1 (Actinomycetota); 9 of 15 orthologous groups present.

- FabD, Malonyl CoA-acyl carrier protein transacylase (COG0331; EC 2.3.1.39): MTES_RS17010 (WP_013586519.1, 307 aa)
- FabH, 3-oxoacyl-[acyl-carrier-protein] synthase III (COG0332; EC 2.3.1.41;EC 2.3.1.180): MTES_RS02610 (WP_043360932.1, 340 aa), MTES_RS17005 (WP_013586518.1, 334 aa)
- FabG, 3-oxoacyl-[acyl-carrier-protein] reductase (COG1028; EC 1.1.1.100): MTES_RS02385 (WP_043360924.1, 232 aa), MTES_RS03235 (WP_013583752.1, 267 aa), MTES_RS03240 (WP_043360951.1, 243 aa), MTES_RS05140 (WP_013584146.1, 259 aa), MTES_RS05475 (WP_013584212.1, 252 aa), MTES_RS06120 (WP_013584348.1, 252 aa), MTES_RS06170 (WP_013584357.1, 235 aa), MTES_RS07575 (WP_013584640.1, 249 aa), MTES_RS07950 (WP_043362450.1, 497 aa), MTES_RS08110 (WP_013584755.1, 256 aa), MTES_RS08520 (WP_013584838.1, 253 aa), MTES_RS08930 (WP_013584920.1, 271 aa), MTES_RS09270 (WP_013584990.1, 253 aa), MTES_RS09280 (WP_013584992.1, 276 aa), MTES_RS09775 (WP_013585089.1, 678 aa), MTES_RS09830 (WP_013585100.1, 250 aa), MTES_RS10255 (WP_013585185.1, 254 aa), MTES_RS10440 (WP_013585219.1, 309 aa), MTES_RS10735 (WP_013585275.1, 300 aa), MTES_RS11805 (WP_013585489.1, 252 aa), MTES_RS12505 (WP_013585627.1, 297 aa), MTES_RS12620 (WP_013585652.1, 251 aa), MTES_RS12640 (WP_013585656.1, 252 aa), MTES_RS14650 (WP_013586057.1, 259 aa), MTES_RS17750 (WP_013586664.1, 254 aa), MTES_RS18020 (WP_013586717.1, 236 aa)
- FabB, 3-oxoacyl-[acyl-carrier-protein] synthase (COG0304; EC 2.3.1.41): MTES_RS16995 (WP_013586516.1, 412 aa)
- PaaJ, Acetyl-CoA acetyltransferase (COG0183; EC 2.3.1.9): MTES_RS09415 (WP_013585019.1, 392 aa), MTES_RS09485 (WP_013585032.1, 368 aa), MTES_RS13090 (WP_013585745.1, 388 aa), MTES_RS13725 (WP_013585870.1, 396 aa), MTES_RS15755 (WP_013586275.1, 395 aa), MTES_RS17240 (WP_013586565.1, 402 aa)
- FadB, 3-hydroxyacyl-CoA dehydrogenase (COG1250; EC 1.1.1.35): MTES_RS13735 (WP_043362980.1, 286 aa), MTES_RS17235 (WP_013586564.1, 712 aa)
- CaiD, Enoyl-CoA hydratase/carnithine racemase (COG1024; EC 4.2.1.17;EC 4.2.1.149): MTES_RS09190 (WP_013584974.1, 354 aa), MTES_RS09275 (WP_013584991.1, 258 aa), MTES_RS09445 (WP_013585024.1, 262 aa), MTES_RS13730 (WP_043362977.1, 247 aa), MTES_RS13785 (WP_013585882.1, 256 aa), MTES_RS17235 (WP_013586564.1, 712 aa)
- CaiA, Acyl-CoA dehydrogenase (COG1960; EC 1.3.99.-): MTES_RS03725 (WP_013583856.1, 413 aa), MTES_RS05530 (WP_013584223.1, 700 aa), MTES_RS09440 (WP_013585023.1, 389 aa), MTES_RS09640 (WP_231848068.1, 348 aa), MTES_RS14005 (WP_013585925.1, 387 aa), MTES_RS16795 (WP_013586477.1, 389 aa), MTES_RS17920 (WP_043363287.1, 384 aa)
- AcpP, Acyl carrier protein (COG0236): MTES_RS17000 (WP_013586517.1, 82 aa)
Not found in this genome: AccA (COG0825), AccB (COG0511), AccC (COG0439), AccD (COG0777), FabA (COG0764), FabI (COG0623)
